Pathway: Cobalamin transport and metabolism - Crenobacter cavernae
KEGG pathway ccah04980
Organism: Crenobacter cavernae (Prokaryotes > Bacteria > Betaproteobacteria > Crenobacter)
Genes are placed on KEGG's reference pathway by orthology. The organism may not use every step.
Class: Organismal Systems > Digestive system

Interactions and regulation (reference wiring, genes placed by orthology)
* DWG20_11470 [MMAB] activates Cob(II)alamin by binding.

Genes
* DWG20_11470: cob(I)yrinic acid a,c-diamide adenosyltransferase [K00798; EC 2.5.1.17]
* DWG20_05170: methionine synthase [K00548; EC 2.1.1.13]
